Organism: Arabidopsis thaliana
Source: MapMan bin assignment (Mercator4 X4, Ensembl Plants 39)

Genes assigned to this bin (3):
- AT5G27770 (Ribosomal L22e protein family)
- AT1G02830 (Ribosomal L22e protein family)
- AT3G05560 (Ribosomal L22e protein family)

MapMan bin: Protein biosynthesis > cytosolic ribosome > large subunit (LSU) > LSU proteome component > RPL22 component
Identifier: 17.1.1.1.22
Parent bin: Protein biosynthesis > cytosolic ribosome > large subunit (LSU) > LSU proteome component
